# beta-Lactam resistance - Halomicrobium mukohataei
KEGG pathway hmu01501
Organism: Halomicrobium mukohataei (Prokaryotes > Archaea > Methanobacteriota > Halomicrobium)
The steps and any description are KEGG's general ones. This genome's genes are matched to them by orthology.
Class: Human Diseases > Drug resistance: antimicrobial

Genes:
  Hmuk_3174: glycoside hydrolase family 3 domain protein [K01207; EC 3.2.1.52]
